Exchange and demand reactions in Janibacter melonis CD11 4
Subsystem of EMBL GEMs Janibacter melonis CD11 4, a genome-scale metabolic model of Janibacter melonis CD11 4. It holds 126 reactions.

Boundary reactions, extracellular space, both ways: D-Glucose; H2O; 2-Dehydro-D-gluconate; H+; L-Leucine; L-alanine-D-glutamate-meso-2,6-diaminoheptanedioate; L-Alanine; Chloride; L-Arabinose; Acetaldehyde; Choline; Phosphate; Acetyl-cystine-bimane; Adenosine; Inosine; Ammonium; Adenine; L-Asparagine; L-Cysteine; L-Glutamine; L-Threonine; L-Arginine; Allantoin; AMP; Cys-Gly; Maltose; D Arabinose; Fe3+; L-Lysine; Ornithine; Arsenite; Arsenate; Potassium; L-Proline; Cellobiose; Methanol; Bimane; Butanol; Benzoate; Calcium; 1,5-Diaminopentane; Catechol; Magnesium; Mn2+; Co2+; Zinc; Succinate; CMP; CO2; L-Carnitine; Cytosine; Cu2+; O2; L-Glutamate; Deoxyadenosine; DAMP; Decanoate (n-C10:0); DCMP; Deoxycytidine; 2-Dehydro-3-deoxy-D-gluconate; DGMP; Deoxyguanosine; Dihydroxyacetone; D-Lactate; Dimethyl sulfide; Dimethyl sulfoxide; DTMP; Hexadecenoate (n-C16:1); Octadecenoate (n-C18:1); Fe2+; Folate; D-Fructose; D-Galactose; Reduced glutathione; D-Gluconate; D Gluconate; D-Glucarate; Glycerol 3-phosphate; Glycine betaine; Glycolate; GMP; Guanosine; Guanine; Hydrogen sulfide; Protoheme; L-Histidine; 4-Hydroxyphenylacetate; 3-(3-hydroxy-phenyl)propionate; Hypoxanthine; Taurine; Isocitrate; Indole 3 acetaldehyde; L-Idonate; L-Isoleucine; IMP; Myo-Inositol; Alpha L Arabinan; Lactose; L-Lactate; Undecaprenyl-diphospho-N-acetylmuramoyl-(N-acetylglucosamine)-L-ala-D-glu-meso-2,6-diaminopimeloyl-D-ala-D-ala; Nitrite; UMP; Nitrate; Uridine; Undecaprenyl diphosphate galactose-rhamnose-mannose-abequose-acetyl; Octanoate (n-C8:0); Phthiocerol dimycocerosate A (Mtb); (R)-Pantothenate; Propionate (n-C3:0); L-Prolinylglycine; Putrescine; Pyridoxine; Sulfate; Urate; Spermidine; D-Ribose; Salmochelin-S4-Fe-III; Salmochelin-S4; D-Sorbitol; L-tartrate; Thiamin; Uracil; Xanthosine 5'-phosphate; Xanthosine; D-Xylose.
Boundary reactions, cytosol, leaves the system: Siroheme.